Organism: Corynebacterium urogenitale. Proteins placed by automatic annotation (unreviewed entries).

Sub-pathway: L-threonine from L-aspartate
Step 1 of 5: aspartate kinase (EC 2.7.2.4). Genes: lysC (CUROG_09845, A0A5J6ZCX9)
  L-aspartate + ATP = 4-phospho-L-aspartate + ADP [RHEA:23776]
Step 2 of 5: aspartate-semialdehyde dehydrogenase (EC 1.2.1.11). Genes: asd (CUROG_09840, A0A5J6Z899)
  L-aspartate 4-semialdehyde + phosphate + NADP(+) = 4-phospho-L-aspartate + NADPH + H(+) [RHEA:24284]
Step 3 of 5: homoserine dehydrogenase (EC 1.1.1.3). Genes: hom (CUROG_06805, A0A5J6ZB08)
  L-homoserine + NAD(+) = L-aspartate 4-semialdehyde + NADH + H(+) [RHEA:15757]
  L-homoserine + NADP(+) = L-aspartate 4-semialdehyde + NADPH + H(+) [RHEA:15761]
Step 4 of 5: homoserine kinase (EC 2.7.1.39). Genes: thrB (CUROG_06800, A0A5J6Z711)
  L-homoserine + ATP = O-phospho-L-homoserine + ADP + H(+) [RHEA:13985]
Step 5 of 5: threonine synthase (EC 4.2.3.1). Genes: thrC (CUROG_03560, A0A5J6Z6S4)
  O-phospho-L-homoserine + H2O = L-threonine + phosphate [RHEA:10840]

Pathway: L-threonine biosynthesis (amino-acid biosynthesis) in Corynebacterium urogenitale.
